One subsystem of EMBL GEMs Methylomicrobium buryatense 5G, a genome-scale metabolic model of Methylomicrobium buryatense 5G: 3 reactions and 3 genes.
The model file names no subsystems; reactions are grouped by the subsystem or pathway that their identifiers have in BiGG, VMH, KEGG or MetaCyc, so a group may be only a fragment of its pathway.

- 2 Reduced glutathione + Hydrogen peroxide -> Oxidized glutathione + 2 H2O in the cytosol. Glutathione peridoxase (EC 1.11.1.9), encoded by WP_017839981.1.
- Reduced glutathione + H2O -> Cys-Gly + L-Glutamate in the cytosol. Glutathione hydralase (periplasmic) (EC 3.4.19, 3.4.19.13), encoded by WP_083877625.1.
- ATP + 2 H2O + 5-Oxoproline -> ADP + L-Glutamate + H+ + Phosphate in the cytosol. 5-Oxoproline amidohydrolase (ATP-hydrolysing) (ir) (EC 3.5.2.9), encoded by WP_017839694.1.

Genes: WP_017839981.1, WP_083877625.1, WP_017839694.1

Subsystem: Glutathione metabolism